Glutathione metabolism in Acetobacter oryzoeni

Class: Sulfur metabolism. Proteins placed by automatic annotation (unreviewed entries).

Member: glutathione gamma-glutamate hydrolase (EC 3.4.19.13); gamma-glutamyltransferase (EC 2.3.2.2). Genes: ggt (EOV40_001410, A0A5B9GEJ1)
  an S-substituted glutathione + H2O = an S-substituted L-cysteinylglycine + L-glutamate [RHEA:59468]
  glutathione + H2O = L-cysteinylglycine + L-glutamate [RHEA:28807]
  an N-terminal (5-L-glutamyl)-[peptide] + an alpha-amino acid = 5-L-glutamyl amino acid + an N-terminal L-alpha-aminoacyl-[peptide] [RHEA:23904]
